Organism: Ascobolus immersus RN42. Proteins placed by automatic annotation (unreviewed entries).

Sub-pathway: dimethylallyl diphosphate from isopentenyl diphosphate
Step 1 of 1: isopentenyl-diphosphate Delta-isomerase (EC 5.3.3.2). Genes: BJ508DRAFT_219763 (A0A3N4ITL0)
  isopentenyl diphosphate = dimethylallyl diphosphate [RHEA:23284]

Pathway: dimethylallyl diphosphate biosynthesis (isoprenoid biosynthesis) in Ascobolus immersus RN42.
